Cell Envelope Biosynthesis in Novibacillus thermophilus SG 1
Subsystem of EMBL GEMs Novibacillus thermophilus SG 1, a genome-scale metabolic model of Novibacillus thermophilus SG 1. It holds 117 reactions and 35 genes.
The model file names no subsystems; reactions are grouped by the subsystem or pathway that their identifiers have in BiGG, VMH, KEGG or MetaCyc, so a group may be only a fragment of its pathway.

1. 3-oxoacyl-[acyl-carrier-protein] reductase (n-C4:0) (3OAR40), EC 1.1.1.100
   Acetoacetyl-ACP + H+ + NADPH <=> (3R)-3-Hydroxyacyl-[acyl-carrier protein] + NADP+  (cytosol)
   Genes: WP_077719729.1 or WP_077720348.1 or WP_077720692.1

2. 3-hydroxyacyl-[acyl-carrier-protein] dehydratase (n-C4:0) (3HAD40), EC 4.2.1.58
   (3R)-3-Hydroxyacyl-[acyl-carrier protein] => But-2-enoyl-[acyl-carrier protein] + H2O  (cytosol)

3. Enoyl-[acyl-carrier-protein] reductase (NADH) (n-C4:0) (EAR40x), EC 2.3.1.-
   But-2-enoyl-[acyl-carrier protein] + H+ + NADH => Butyryl-ACP (n-C4:0ACP) + NAD+  (cytosol)

4. 3-oxoacyl-[acyl-carrier-protein] synthase (n-C6:0) (3OAS60), EC 2.3.1.86
   Butyryl-ACP (n-C4:0ACP) + H+ + Malonyl-[acyl-carrier protein] => 3-Oxohexanoyl-[acyl-carrier protein] + Acyl carrier protein + CO2  (cytosol)
   Genes: WP_077719444.1 or WP_077719448.1

5. 3-oxoacyl-[acyl-carrier-protein] reductase (n-C6:0) (3OAR60), EC 2.3.1.86
   3-Oxohexanoyl-[acyl-carrier protein] + H+ + NADPH <=> (R)-3-Hydroxyhexanoyl-[acyl-carrier protein] + NADP+  (cytosol)
   Genes: WP_077719729.1 or WP_077720348.1 or WP_077720692.1

6. 3-hydroxyacyl-[acyl-carrier-protein] dehydratase (n-C6:0) (3HAD60), EC 4.2.1.59
   (R)-3-Hydroxyhexanoyl-[acyl-carrier protein] => H2O + Trans-Hex-2-enoyl-[acyl-carrier protein]  (cytosol)

7. Enoyl-[acyl-carrier-protein] reductase (NADPH) (n-C6:0) (EAR60y), EC 2.3.1.86
   H+ + NADPH + Trans-Hex-2-enoyl-[acyl-carrier protein] => Hexanoyl-ACP (n-C6:0ACP) + NADP+  (cytosol)

8. 3-oxoacyl-[acyl-carrier-protein] synthase (n-C8:0) (3OAS80), EC 2.3.1.86
   H+ + Hexanoyl-ACP (n-C6:0ACP) + Malonyl-[acyl-carrier protein] => 3-Oxooctanoyl-[acyl-carrier protein] + Acyl carrier protein + CO2  (cytosol)
   Genes: WP_077719444.1 or WP_077719448.1

9. 3-oxoacyl-[acyl-carrier-protein] reductase (n-C8:0) (3OAR80), EC 2.3.1.86
   3-Oxooctanoyl-[acyl-carrier protein] + H+ + NADPH <=> (R)-3-Hydroxyoctanoyl-[acyl-carrier protein] + NADP+  (cytosol)
   Genes: WP_077719729.1 or WP_077720348.1 or WP_077720692.1

10. 3-hydroxyacyl-[acyl-carrier-protein] dehydratase (n-C8:0) (3HAD80), EC 4.2.1.59
   (R)-3-Hydroxyoctanoyl-[acyl-carrier protein] => H2O + Trans-Oct-2-enoyl-[acyl-carrier protein]  (cytosol)

11. Enoyl-[acyl-carrier-protein] reductase (NADPH) (n-C8:0) (EAR80y), EC 2.3.1.86
   H+ + NADPH + Trans-Oct-2-enoyl-[acyl-carrier protein] => NADP+ + Octanoyl-ACP (n-C8:0ACP)  (cytosol)

12. 3-oxoacyl-[acyl-carrier-protein] synthase (n-C10:0) (3OAS100), EC 2.3.1.86
   H+ + Malonyl-[acyl-carrier protein] + Octanoyl-ACP (n-C8:0ACP) => 3-Oxodecanoyl-[acyl-carrier protein] + Acyl carrier protein + CO2  (cytosol)
   Genes: WP_077719444.1 or WP_077719448.1

13. 3-oxoacyl-[acyl-carrier-protein] reductase (n-C10:0) (3OAR100), EC 2.3.1.86
   3-Oxodecanoyl-[acyl-carrier protein] + H+ + NADPH <=> (R)-3-Hydroxydecanoyl-[acyl-carrier protein] + NADP+  (cytosol)
   Genes: WP_077719729.1 or WP_077720348.1 or WP_077720692.1

14. 3-hydroxyacyl-[acyl-carrier-protein] dehydratase (n-C10:0) (3HAD100), EC 4.2.1.59
   (R)-3-Hydroxydecanoyl-[acyl-carrier protein] => H2O + Trans-Dec-2-enoyl-[acyl-carrier protein]  (cytosol)

15. Trans-2-decenoyl-ACP isomerase (T2DECAI)
   Trans-Dec-2-enoyl-[acyl-carrier protein] <=> Cis-dec-3-enoyl-[acyl-carrier protein] (n-C10:1)  (cytosol)

16. 3-oxoacyl-[acyl-carrier-protein] synthase (n-C12:1) (3OAS121), EC 2.3.1.41
   Cis-dec-3-enoyl-[acyl-carrier protein] (n-C10:1) + H+ + Malonyl-[acyl-carrier protein] => 3-oxo-cis-dodec-5-enoyl-[acyl-carrier protein] + Acyl carrier protein + CO2  (cytosol)
   Genes: WP_077719444.1 or WP_077719448.1

17. 3-oxoacyl-[acyl-carrier-protein] reductase (n-C12:1) (3OAR121), EC 1.1.1.100
   3-oxo-cis-dodec-5-enoyl-[acyl-carrier protein] + H+ + NADPH => (R)-3-hydroxy-cis-dodec-5-enoyl-[acyl-carrier protein] + NADP+  (cytosol)
   Genes: WP_077719729.1 or WP_077720348.1 or WP_077720692.1

18. 3-hydroxyacyl-[acyl-carrier-protein] dehydratase (n-C12:1) (3HAD121), EC 4.2.1.61
   (R)-3-hydroxy-cis-dodec-5-enoyl-[acyl-carrier protein] => H2O + Trans-3-cis-5-dodecenoyl-[acyl-carrier protein]  (cytosol)

19. Enoyl-[acyl-carrier-protein] reductase (NADPH) (n-C12:1) (EAR121y), EC 1.3.1.10
   H+ + NADPH + Trans-3-cis-5-dodecenoyl-[acyl-carrier protein] => Cis-dodec-5-enoyl-[acyl-carrier protein] (n-C12:1) + NADP+  (cytosol)

20. 3-oxoacyl-[acyl-carrier-protein] synthase (n-C14:1) (3OAS141), EC 2.3.1.41
   Cis-dodec-5-enoyl-[acyl-carrier protein] (n-C12:1) + H+ + Malonyl-[acyl-carrier protein] => 3-oxo-cis-myristol-7-eoyl-[acyl-carrier protein] + Acyl carrier protein + CO2  (cytosol)
   Genes: WP_077719444.1 or WP_077719448.1

21. 3-oxoacyl-[acyl-carrier-protein] reductase (n-C14:1) (3OAR141), EC 1.1.1.100
   3-oxo-cis-myristol-7-eoyl-[acyl-carrier protein] + H+ + NADPH => (R)-3-hydroxy-cis-myristol-7-eoyl-[acyl-carrier protein] + NADP+  (cytosol)
   Genes: WP_077719729.1 or WP_077720348.1 or WP_077720692.1

22. 3-hydroxyacyl-[acyl-carrier-protein] dehydratase (n-C14:1) (3HAD141), EC 4.2.1.61
   (R)-3-hydroxy-cis-myristol-7-eoyl-[acyl-carrier protein] => H2O + Trans-3-cis-7-myristoleoyl-[acyl-carrier protein]  (cytosol)

23. Enoyl-[acyl-carrier-protein] reductase (NADPH) (n-C14:1) (EAR141y), EC 1.3.1.10
   H+ + NADPH + Trans-3-cis-7-myristoleoyl-[acyl-carrier protein] => NADP+ + Cis-tetradec-7-enoyl-[acyl-carrier protein] (n-C14:1)  (cytosol)

24. 3-oxoacyl-[acyl-carrier-protein] synthase (n-C16:1) (3OAS161), EC 2.3.1.41
   H+ + Malonyl-[acyl-carrier protein] + Cis-tetradec-7-enoyl-[acyl-carrier protein] (n-C14:1) => 3-oxo-cis-palm-9-eoyl-[acyl-carrier protein] + Acyl carrier protein + CO2  (cytosol)
   Genes: WP_077719444.1 or WP_077719448.1

25. 3-oxoacyl-[acyl-carrier-protein] reductase (n-C16:1) (3OAR161), EC 1.1.1.100
   3-oxo-cis-palm-9-eoyl-[acyl-carrier protein] + H+ + NADPH => (R)-3-hydroxy-cis-palm-9-eoyl-[acyl-carrier protein] + NADP+  (cytosol)
   Genes: WP_077719729.1 or WP_077720348.1 or WP_077720692.1

26. 3-hydroxyacyl-[acyl-carrier-protein] dehydratase (n-C16:1) (3HAD161), EC 4.2.1.61
   (R)-3-hydroxy-cis-palm-9-eoyl-[acyl-carrier protein] => H2O + Trans-3-cis-9-palmitoleoyl-[acyl-carrier protein]  (cytosol)

27. Enoyl-[acyl-carrier-protein] reductase (NADPH) (n-C16:1) (EAR161y), EC 1.3.1.10
   H+ + NADPH + Trans-3-cis-9-palmitoleoyl-[acyl-carrier protein] => Cis-hexadec-9-enoyl-[acyl-carrier protein] (n-C16:1) + NADP+  (cytosol)

28. 3-oxoacyl-[acyl-carrier-protein] synthase (n-C18:1) (3OAS181), EC 2.3.1.179
   H+ + Cis-hexadec-9-enoyl-[acyl-carrier protein] (n-C16:1) + Malonyl-[acyl-carrier protein] => 3-oxo-cis-vacc-11-enoyl-[acyl-carrier protein] + Acyl carrier protein + CO2  (cytosol)
   Genes: WP_077719444.1 or WP_077719448.1

29. 3-oxoacyl-[acyl-carrier-protein] reductase (n-C18:1) (3OAR181), EC 1.1.1.100
   3-oxo-cis-vacc-11-enoyl-[acyl-carrier protein] + H+ + NADPH => (R)-3-hydroxy-cis-vacc-11-enoyl-[acyl-carrier protein] + NADP+  (cytosol)
   Genes: WP_077719729.1 or WP_077720348.1 or WP_077720692.1

30. 3-hydroxyacyl-[acyl-carrier-protein] dehydratase (n-C18:1) (3HAD181), EC 4.2.1.61
   (R)-3-hydroxy-cis-vacc-11-enoyl-[acyl-carrier protein] => H2O + Trans-3-cis-11-vacceoyl-[acyl-carrier protein]  (cytosol)

31. Enoyl-[acyl-carrier-protein] reductase (NADPH) (n-C18:1) (EAR181y), EC 1.3.1.10
   H+ + NADPH + Trans-3-cis-11-vacceoyl-[acyl-carrier protein] => NADP+ + Cis-octadec-11-enoyl-[acyl-carrier protein] (n-C18:1)  (cytosol)

32. Acyl-[acyl-carrier-protein] synthetase (n-C14:0) (AACPS1), EC 6.2.1.20
   Acyl carrier protein + ATP + Tetradecanoate (n-C14:0) => AMP + Myristoyl-ACP (n-C14:0ACP) + Diphosphate  (cytosol)

33. 3-oxoacyl-[acyl-carrier-protein] synthase (n-C16:0) (3OAS160), EC 2.3.1.86
   H+ + Malonyl-[acyl-carrier protein] + Myristoyl-ACP (n-C14:0ACP) => 3-Oxohexadecanoyl-[acyl-carrier protein] + Acyl carrier protein + CO2  (cytosol)
   Genes: WP_077719444.1 or WP_077719448.1

34. 3-oxoacyl-[acyl-carrier-protein] reductase (n-C16:0) (3OAR160), EC 2.3.1.86
   3-Oxohexadecanoyl-[acyl-carrier protein] + H+ + NADPH <=> R-3-hydroxypalmitoyl-[acyl-carrier protein] + NADP+  (cytosol)
   Genes: WP_077719729.1 or WP_077720348.1 or WP_077720692.1

35. 3-hydroxyacyl-[acyl-carrier-protein] dehydratase (n-C16:0) (3HAD160), EC 4.2.1.59
   R-3-hydroxypalmitoyl-[acyl-carrier protein] => H2O + Trans-Hexadec-2-enoyl-[acyl-carrier protein]  (cytosol)

36. Enoyl-[acyl-carrier-protein] reductase (NADPH) (n-C16:0) (EAR160y), EC 1.3.1.10
   H+ + NADPH + Trans-Hexadec-2-enoyl-[acyl-carrier protein] => NADP+ + Palmitoyl-ACP (n-C16:0ACP)  (cytosol)

37. 3-oxoacyl-[acyl-carrier-protein] synthase (n-C18:0) (3OAS180), EC 2.3.1.41
   H+ + Malonyl-[acyl-carrier protein] + Palmitoyl-ACP (n-C16:0ACP) => 3-Oxooctadecanoyl-[acyl-carrier protein] + Acyl carrier protein + CO2  (cytosol)
   Genes: WP_077719444.1 or WP_077719448.1

38. 3-oxoacyl-[acyl-carrier-protein] reductase (n-C18:0) (3OAR180), EC 1.1.1.100
   3-Oxooctadecanoyl-[acyl-carrier protein] + H+ + NADPH <=> (R)-3-Hydroxyoctadecanoyl-[acyl-carrier protein] + NADP+  (cytosol)
   Genes: WP_077719729.1 or WP_077720348.1 or WP_077720692.1

39. 3-hydroxyacyl-[acyl-carrier-protein] dehydratase (n-C18:0) (3HAD180), EC 4.2.1.61
   (R)-3-Hydroxyoctadecanoyl-[acyl-carrier protein] => H2O + Trans-octadec-2-enoyl-[acyl-carrier protein]  (cytosol)

40. Enoyl-[acyl-carrier-protein] reductase (NADH) (n-C18:0) (EAR180x), EC 1.3.1.9
   H+ + NADH + Trans-octadec-2-enoyl-[acyl-carrier protein] => NAD+ + Octadecanoyl-ACP (n-C18:0ACP)  (cytosol)

41. Acyl-[acyl-carrier-protein] synthetase  (n-C14:1) (AACPS2), EC 6.2.1.20
   Acyl carrier protein + ATP + Tetradecenoate (n-C14:1) => AMP + Diphosphate + Cis-tetradec-7-enoyl-[acyl-carrier protein] (n-C14:1)  (cytosol)

42. Acyl-[acyl-carrier-protein] synthetase  (n-C16:0) (AACPS3), EC 6.2.1.20
   Acyl carrier protein + ATP + Hexadecanoate (n-C16:0) => AMP + Palmitoyl-ACP (n-C16:0ACP) + Diphosphate  (cytosol)

43. Acyl-[acyl-carrier-protein] synthetase  (n-C16:1) (AACPS4)
   Acyl carrier protein + ATP + Hexadecenoate (n-C16:1) => AMP + Cis-hexadec-9-enoyl-[acyl-carrier protein] (n-C16:1) + Diphosphate  (cytosol)

44. Acyl-[acyl-carrier-protein] synthetase  (n-C18:1) (AACPS5)
   Acyl carrier protein + ATP + Octadecenoate (n-C18:1) => AMP + Cis-octadec-11-enoyl-[acyl-carrier protein] (n-C18:1) + Diphosphate  (cytosol)

45. Acyl-[acyl-carrier-protein] synthetase  (n-C18:0) (AACPS6), EC 6.2.1.20
   Acyl carrier protein + ATP + Octadecanoate (n-C18:0) => AMP + Octadecanoyl-ACP (n-C18:0ACP) + Diphosphate  (cytosol)

46. Acyl-[acyl-carrier-protein] synthetase  (n-C12:0) (AACPS7), EC 6.2.1.
   Acyl carrier protein + ATP + Dodecanoate (n-C12:0) => AMP + Dodecanoyl-ACP (n-C12:0ACP) + Diphosphate  (cytosol)

47. 3-oxoacyl-[acyl-carrier-protein] synthase (n-C14:0) (3OAS140), EC 2.3.1.86
   Dodecanoyl-ACP (n-C12:0ACP) + H+ + Malonyl-[acyl-carrier protein] => 3-Oxotetradecanoyl-[acyl-carrier protein] + Acyl carrier protein + CO2  (cytosol)
   Genes: WP_077719444.1 or WP_077719448.1

48. 3-oxoacyl-[acyl-carrier-protein] reductase (n-C14:0) (3OAR140), EC 2.3.1.86
   3-Oxotetradecanoyl-[acyl-carrier protein] + H+ + NADPH <=> (R)-3-Hydroxytetradecanoyl-[acyl-carrier protein] + NADP+  (cytosol)
   Genes: WP_077719729.1 or WP_077720348.1 or WP_077720692.1

49. 3-hydroxyacyl-[acyl-carrier-protein] dehydratase (n-C14:0) (3HAD140), EC 4.2.1.59
   (R)-3-Hydroxytetradecanoyl-[acyl-carrier protein] => H2O + Trans-Tetradec-2-enoyl-[acyl-carrier protein]  (cytosol)

50. Enoyl-[acyl-carrier-protein] reductase (NADPH) (n-C14:0) (EAR140y), EC 2.3.1.86
   H+ + NADPH + Trans-Tetradec-2-enoyl-[acyl-carrier protein] => Myristoyl-ACP (n-C14:0ACP) + NADP+  (cytosol)

51. Acyl-[acyl-carrier-protein] synthetase  (n-C10:0) (AACPS8), EC 6.2.1.20
   Acyl carrier protein + ATP + Decanoate (n-C10:0) => AMP + Decanoyl-ACP (n-C10:0ACP) + Diphosphate  (cytosol)

52. 3-oxoacyl-[acyl-carrier-protein] synthase (n-C12:0) (3OAS120), EC 2.3.1.86
   Decanoyl-ACP (n-C10:0ACP) + H+ + Malonyl-[acyl-carrier protein] => 3-Oxododecanoyl-[acyl-carrier protein] + Acyl carrier protein + CO2  (cytosol)
   Genes: WP_077719444.1 or WP_077719448.1

53. 3-oxoacyl-[acyl-carrier-protein] reductase (n-C12:0) (3OAR120), EC 2.3.1.86
   3-Oxododecanoyl-[acyl-carrier protein] + H+ + NADPH <=> (R)-3-Hydroxydodecanoyl-[acyl-carrier protein] + NADP+  (cytosol)
   Genes: WP_077719729.1 or WP_077720348.1 or WP_077720692.1

54. 3-hydroxyacyl-[acyl-carrier-protein] dehydratase (n-C12:0) (3HAD120), EC 4.2.1.59
   (R)-3-Hydroxydodecanoyl-[acyl-carrier protein] => H2O + Trans-Dodec-2-enoyl-[acyl-carrier protein]  (cytosol)

55. Enoyl-[acyl-carrier-protein] reductase (NADPH) (n-C12:0) (EAR120y), EC 2.3.1.86
   H+ + NADPH + Trans-Dodec-2-enoyl-[acyl-carrier protein] => Dodecanoyl-ACP (n-C12:0ACP) + NADP+  (cytosol)

56. Fatty-acyl-ACP hydrolase (FA80ACPHi), EC 3.1.2.21
   H2O + Octanoyl-ACP (n-C8:0ACP) => Acyl carrier protein + H+ + Octanoate (n-C8:0)  (cytosol)

57. D-alanine-D-alanine ligase (reversible) (ALAALAr), EC 6.3.2.4
   2 D-Alanine + ATP <=> ADP + D-Alanyl-D-alanine + H+ + Phosphate  (cytosol)
   Genes: WP_077718960.1

58. UDP-N-acetylmuramoyl-L-alanyl-D-glutamyl-meso-2,6-diaminopimeloyl-D-alanyl-D-alanine synthetase (UGMDDS), EC 6.3.2.10
   D-Alanyl-D-alanine + ATP + UDP-N-acetylmuramoyl-L-alanyl-D-gamma-glutamyl-meso-2,6-diaminopimelate => ADP + H+ + Phosphate + UDP-N-acetylmuramoyl-L-alanyl-D-glutamyl-meso-2,6-diaminopimeloyl-D-alanyl-D-alanine  (cytosol)
   Genes: WP_077719378.1 or WP_077720623.1

59. Phospho-N-acetylmuramoyl-pentapeptide-transferase (meso-2,6-diaminopimelate) (PAPPT3), EC 2.7.8.13
   Undecaprenyl phosphate + UDP-N-acetylmuramoyl-L-alanyl-D-glutamyl-meso-2,6-diaminopimeloyl-D-alanyl-D-alanine => Undecaprenyl-diphospho-N-acetylmuramoyl-L-alanyl-D-glutamyl-meso-2,6-diaminopimeloyl-D-alanyl-D-alanine + UMP  (cytosol)
   Genes: WP_077719379.1

60. UDP-N-acetylglucosamine-N-acetylmuramyl-(pentapeptide)pyrophosphoryl-undecaprenol N-acetylglucosamine transferase (UAGPT3), EC 2.4.1.227
   UDP-N-acetyl-D-glucosamine + Undecaprenyl-diphospho-N-acetylmuramoyl-L-alanyl-D-glutamyl-meso-2,6-diaminopimeloyl-D-alanyl-D-alanine => H+ + Undecaprenyl-diphospho-N-acetylmuramoyl-(N-acetylglucosamine)-L-ala-D-glu-meso-2,6-diaminopimeloyl-D-ala-D-ala + UDP  (cytosol)
   Genes: WP_077719381.1 or WP_077720386.1

61. Ethanolamine ammonia-lyase (ETHAAL), EC 4.3.1.7
   Ethanolamine => Acetaldehyde + Ammonium  (cytosol)

62. Fatty-acid-CoA ligase (decanoate transport via vectoral Co-A coupling) (FACOAL100t2pp)
   ATP [cytosol] + CoA [cytosol] + Decanoate (n-C10:0) [periplasm] + H+ [periplasm] => AMP [cytosol] + Decanoyl-CoA (n-C10:0CoA) [cytosol] + H+ [cytosol] + Diphosphate [cytosol]
   Genes: WP_077718774.1

63. Fatty-acid-CoA thioesterase (decanoate) (FACOAE100), EC 3.1.2.2
   Decanoyl-CoA (n-C10:0CoA) + H2O => CoA + Decanoate (n-C10:0) + H+  (cytosol)

64. Fatty-acid-CoA ligase (dodecanoate transport via vectoral Co-A coupling) (FACOAL120t2pp)
   ATP [cytosol] + CoA [cytosol] + Dodecanoate (n-C12:0) [periplasm] + H+ [periplasm] => AMP [cytosol] + Dodecanoyl-CoA (n-C12:0CoA) [cytosol] + H+ [cytosol] + Diphosphate [cytosol]
   Genes: WP_077718774.1

65. Fatty-acid-CoA thioesterase (dodecanoate) (FACOAE120), EC 3.1.2.2
   Dodecanoyl-CoA (n-C12:0CoA) + H2O => CoA + Dodecanoate (n-C12:0) + H+  (cytosol)

66. Fatty-acid-CoA ligase (tetradecanoate transport via vectoral Co-A coupling) (FACOAL140t2pp)
   ATP [cytosol] + CoA [cytosol] + H+ [periplasm] + Tetradecanoate (n-C14:0) [periplasm] => AMP [cytosol] + H+ [cytosol] + Diphosphate [cytosol] + Tetradecanoyl-CoA (n-C14:0CoA) [cytosol]
   Genes: WP_077718774.1

67. Fatty-acid-CoA thioesterase (tetradecanoate) (FACOAE140), EC 3.1.2.2
   H2O + Tetradecanoyl-CoA (n-C14:0CoA) => CoA + H+ + Tetradecanoate (n-C14:0)  (cytosol)

68. Fatty-acid-CoA ligase (tetradecenoate transport via vectoral Co-A coupling) (FACOAL141t2pp)
   ATP [cytosol] + CoA [cytosol] + H+ [periplasm] + Tetradecenoate (n-C14:1) [periplasm] => AMP [cytosol] + H+ [cytosol] + Diphosphate [cytosol] + Tetradecenoyl-CoA (n-C14:1CoA) [cytosol]
   Genes: WP_077718774.1

69. Fatty-acid-CoA thioesterase (tetradecenoate) (FACOAE141)
   H2O + Tetradecenoyl-CoA (n-C14:1CoA) => CoA + H+ + Tetradecenoate (n-C14:1)  (cytosol)

70. Fatty-acid-CoA ligase (hexadecanoate transport via vectoral Co-A coupling) (FACOAL160t2pp)
   ATP [cytosol] + CoA [cytosol] + H+ [periplasm] + Hexadecanoate (n-C16:0) [periplasm] => AMP [cytosol] + H+ [cytosol] + Palmitoyl-CoA (n-C16:0CoA) [cytosol] + Diphosphate [cytosol]
   Genes: WP_077718774.1

71. Fatty-acid-CoA thioesterase (hexadecanoate) (FACOAE160), EC 3.1.2.22
   H2O + Palmitoyl-CoA (n-C16:0CoA) => CoA + H+ + Hexadecanoate (n-C16:0)  (cytosol)

72. Fatty-acid-CoA ligase (hexadecenoate transport via vectoral Co-A coupling) (FACOAL161t2pp)
   ATP [cytosol] + CoA [cytosol] + H+ [periplasm] + Hexadecenoate (n-C16:1) [periplasm] => AMP [cytosol] + H+ [cytosol] + Hexadecenoyl-CoA (n-C16:1CoA) [cytosol] + Diphosphate [cytosol]
   Genes: WP_077718774.1

73. Fatty-acid-CoA thioesterase (hexadecenoate) (FACOAE161)
   H2O + Hexadecenoyl-CoA (n-C16:1CoA) => CoA + H+ + Hexadecenoate (n-C16:1)  (cytosol)

74. Fatty-acid-CoA ligase (octadecanoate transport via vectoral Co-A coupling) (FACOAL180t2pp)
   ATP [cytosol] + CoA [cytosol] + H+ [periplasm] + Octadecanoate (n-C18:0) [periplasm] => AMP [cytosol] + H+ [cytosol] + Diphosphate [cytosol] + Stearoyl-CoA (n-C18:0CoA) [cytosol]
   Genes: WP_077718774.1

75. Fatty-acid-CoA ligase (octadecenoate transport via vectoral Co-A coupling) (FACOAL181t2pp)
   ATP [cytosol] + CoA [cytosol] + H+ [periplasm] + Octadecenoate (n-C18:1) [periplasm] => AMP [cytosol] + H+ [cytosol] + Octadecenoyl-CoA (n-C18:1CoA) [cytosol] + Diphosphate [cytosol]
   Genes: WP_077718774.1

76. Fatty-acid-CoA thioesterase (octadecenoate) (FACOAE181)
   H2O + Octadecenoyl-CoA (n-C18:1CoA) => CoA + H+ + Octadecenoate (n-C18:1)  (cytosol)

77. Fatty-acid-CoA ligase (hexanoate transport via vectoral Co-A coupling) (FACOAL60t2pp)
   ATP [cytosol] + CoA [cytosol] + H+ [periplasm] + Hexanoate (n-C6:0) [periplasm] => AMP [cytosol] + H+ [cytosol] + Hexanoyl-CoA (n-C6:0CoA) [cytosol] + Diphosphate [cytosol]
   Genes: WP_077718774.1

78. Fatty-acid-CoA thioesterase (hexanoate) (FACOAE60)
   H2O + Hexanoyl-CoA (n-C6:0CoA) => CoA + H+ + Hexanoate (n-C6:0)  (cytosol)

79. Fatty-acid-CoA ligase (octanoate transport via vectoral Co-A coupling) (FACOAL80t2pp)
   ATP [cytosol] + CoA [cytosol] + H+ [periplasm] + Octanoate (n-C8:0) [periplasm] => AMP [cytosol] + H+ [cytosol] + Octanoyl-CoA (n-C8:0CoA) [cytosol] + Diphosphate [cytosol]
   Genes: WP_077718774.1

80. Glucosamine-1-phosphate N-acetyltransferase (G1PACT), EC 2.3.1.157
   Acetyl-CoA + D-Glucosamine 1-phosphate => N-Acetyl-D-glucosamine 1-phosphate + CoA + H+  (cytosol)
   Genes: WP_077718277.1 or WP_077718386.1

81. UDP-N-acetylglucosamine diphosphorylase (UAGDP), EC 2.7.7.23
   N-Acetyl-D-glucosamine 1-phosphate + H+ + UTP => Diphosphate + UDP-N-acetyl-D-glucosamine  (cytosol)
   Genes: WP_077718277.1 or WP_077718386.1

82. UDP-N-acetylglucosamine 1-carboxyvinyltransferase (UAGCVT), EC 2.5.1.7
   Phosphoenolpyruvate + UDP-N-acetyl-D-glucosamine => Phosphate + UDP-N-acetyl-3-O-(1-carboxyvinyl)-D-glucosamine  (cytosol)
   Genes: WP_077721078.1 or WP_077721471.1

83. UDP-N-acetylenolpyruvoylglucosamine reductase (UAPGR), EC 1.3.1.98
   H+ + NADPH + UDP-N-acetyl-3-O-(1-carboxyvinyl)-D-glucosamine => NADP+ + UDP-N-acetylmuramate  (cytosol)
   Genes: WP_077719382.1

84. UDP-N-acetylmuramoyl-L-alanine synthetase (UAMAS), EC 6.3.2.8
   L-Alanine + ATP + UDP-N-acetylmuramate => ADP + H+ + Phosphate + UDP-N-acetylmuramoyl-L-alanine  (cytosol)
   Genes: WP_077718996.1

85. UDP-N-acetylmuramoyl-L-alanyl-D-glutamate synthetase (UAMAGS), EC 6.3.2.9
   ATP + D-Glutamate + UDP-N-acetylmuramoyl-L-alanine => ADP + H+ + Phosphate + UDP-N-acetylmuramoyl-L-alanyl-D-glutamate  (cytosol)
   Genes: WP_077719380.1

86. UDP-N-acetylmuramoyl-L-alanyl-D-glutamyl-meso-2,6-diaminopimelate synthetase (UAAGDS), EC 6.3.2.13
   Meso-2,6-Diaminoheptanedioate + ATP + UDP-N-acetylmuramoyl-L-alanyl-D-glutamate => ADP + H+ + Phosphate + UDP-N-acetylmuramoyl-L-alanyl-D-gamma-glutamyl-meso-2,6-diaminopimelate  (cytosol)
   Genes: WP_077719377.1

87. Alpha-D-glucose cytidylyltransferase (G1PCTYT), EC 2.7.7.33
   CTP + D-Glucose 1-phosphate + H+ <=> Diphosphate + CDP-glucose  (cytosol)

88. CDP glucose 4 6 dehydratase (CDPGLC46DH), EC 4.2.1.45
   CDP-glucose => H2O + CDP-4-dehydro-6-deoxy-D-glucose  (cytosol)

89. CDP 4 dehydro 6 deoxyglucose reductase (CDP4D6DGLCRx)
   H+ + NADH + CDP-4-dehydro-6-deoxy-D-glucose => H2O + NAD+ + CDP-4-dehydro-3-6-dideoxy-D-glucose  (cytosol)

90. CDP abequose synthase (CDPABEQS)
   H+ + NADH + CDP-4-dehydro-3-6-dideoxy-D-glucose => NAD+ + CDP-abequose  (cytosol)

91. Abequosyl transferase (UDCPAT)
   CDP-abequose + Undecaprenyl diphosphate galactose-rhamnose-mannose => CDP + H+ + Undecaprenyl diphosphate galactose-rhamnose-mannose-abequose  (cytosol)

92. O-antigen Acetyl-Transferase (OACT)
   Acetyl-CoA + Undecaprenyl diphosphate galactose-rhamnose-mannose-abequose => CoA + Undecaprenyl diphosphate galactose-rhamnose-mannose-abequose-acetyl  (cytosol)

93. Glucose-1-phosphate thymidylyltransferase (G1PTT), EC 2.7.7.24
   DTTP + D-Glucose 1-phosphate + H+ => DTDPglucose + Diphosphate  (cytosol)
   Genes: WP_077718475.1 or WP_077720624.1 or WP_077720986.1

94. DTDPglucose 4,6-dehydratase (TDPGDH), EC 4.2.1.46
   DTDPglucose => DTDP-4-dehydro-6-deoxy-D-glucose + H2O  (cytosol)
   Genes: WP_077718476.1 or WP_077720979.1

95. DTDP-4-dehydrorhamnose 3,5-epimerase (TDPDRE), EC 5.1.3.13
   DTDP-4-dehydro-6-deoxy-D-glucose => DTDP-4-dehydro-6-deoxy-L-mannose  (cytosol)
   Genes: WP_077720626.1

96. DTDP-4-dehydrorhamnose reductase (TDPDRR), EC 1.1.1.133
   DTDP-4-dehydro-6-deoxy-L-mannose + H+ + NADPH => DTDP-L-rhamnose + NADP+  (cytosol)
   Genes: WP_077720625.1

97. Rhamnosyl transferase (UDCPRT)
   DTDP-L-rhamnose + Undecaprenyl diphosphate galactose => DTDP + H+ + Undecaprenyl diphosphate galactose-rhamnose  (cytosol)

98. Mannosyl transferase (UDCPMT)
   GDP-D-mannose + Undecaprenyl diphosphate galactose-rhamnose => GDP + H+ + Undecaprenyl diphosphate galactose-rhamnose-mannose  (cytosol)

99. Glutamine-fructose-6-phosphate transaminase (GF6PTA), EC 2.6.1.16
   D-Fructose 6-phosphate + L-Glutamine => D-Glucosamine 6-phosphate + L-Glutamate  (cytosol)
   Genes: WP_077721192.1

100. Phosphoglucosamine mutase (PGAMT), EC 5.4.2.10
   D-Glucosamine 1-phosphate <=> D-Glucosamine 6-phosphate  (cytosol)
   Genes: WP_077718421.1

101. Glutamate racemase (GLUR), EC 5.1.1.3
   D-Glutamate <=> L-Glutamate  (cytosol)
   Genes: WP_077718952.1

102. Murein D,D-carboxypeptidase (murein5p3p) (periplasm) (MDDCP5ex), EC 3.4.16.4
   H2O + Two linked disacharide pentapeptide and tripeptide murein units (uncrosslinked, middle of chain) => D-Alanine + Two linked disacharide tetrapeptide and tripeptide murein units (uncrosslinked, middle of chain)  (extracellular space)
   Genes: WP_077720485.1

103. Myo-inositol 1-phosphatase (MI1PP), EC 3.1.3.25
   H2O + 1D-myo-Inositol 1-phosphate => Myo-Inositol + Phosphate  (cytosol)

104. Murein polymerizing transglycosylase (MPTGex)
   2 Undecaprenyl-diphospho-N-acetylmuramoyl-(N-acetylglucosamine)-L-ala-D-glu-meso-2,6-diaminopimeloyl-D-ala-D-ala => 2 H+ + Two linked disacharide pentapeptide murein units (uncrosslinked, middle of chain) + 2 Undecaprenyl diphosphate  (extracellular space)
   Genes: WP_077719699.1

105. Murein crosslinking transpeptidase 1A:(A2pm->D-ala) (periplasm) (MCTP1Aex)
   Two linked disacharide pentapeptide murein units (uncrosslinked, middle of chain) => D-Alanine + Two disacharide linked murein units, pentapeptide crosslinked tetrapeptide (A2pm->D-ala) (middle of chain)  (extracellular space)
   Genes: WP_077719699.1

106. Murein D,D-carboxypeptidase (murein5px4p) (periplasm) (MDDCP1ex), EC 3.4.16.4
   H2O + Two disacharide linked murein units, pentapeptide crosslinked tetrapeptide (A2pm->D-ala) (middle of chain) => D-Alanine + Two disacharide linked murein units, tetrapeptide corsslinked tetrapeptide (A2pm->D-ala) (middle of chain)  (extracellular space)
   Genes: WP_077720485.1

107. Murein crosslinking transpeptidase 1B:(A2pm->A2pm) (periplasm) (MCTP1Bex)
   Two linked disacharide pentapeptide murein units (uncrosslinked, middle of chain) => D-Alanyl-D-alanine + Two disacharide linked murein units, pentapeptide corsslinked tripeptide (A2pm->A2pm) (middle of chain)  (extracellular space)
   Genes: WP_077719699.1

108. Murein D,D-carboxypeptidase (murein5p5p) (periplasm) (MDDCP3ex), EC 3.4.16.4
   H2O + Two linked disacharide pentapeptide murein units (uncrosslinked, middle of chain) => D-Alanine + Two linked disacharide pentapeptide and tetrapeptide murein units (uncrosslinked, middle of chain)  (extracellular space)
   Genes: WP_077720485.1

109. Murein D,D-carboxypeptidase (murein5p4p) (periplasm) (MDDCP4ex), EC 3.4.16.4
   H2O + Two linked disacharide pentapeptide and tetrapeptide murein units (uncrosslinked, middle of chain) => D-Alanine + Two linked disacharide tetrapeptide murein units (uncrosslinked, middle of chain)  (extracellular space)
   Genes: WP_077720485.1

110. Murein polymerizing transglycosylase 2 (three linked units) (MPTG2ex)
   Two linked disacharide pentapeptide murein units (uncrosslinked, middle of chain) + Undecaprenyl-diphospho-N-acetylmuramoyl-(N-acetylglucosamine)-L-ala-D-glu-meso-2,6-diaminopimeloyl-D-ala-D-ala => H+ + Three linked disacharide pentapeptide murein units (uncrosslinked, middle of chain) + Undecaprenyl diphosphate  (extracellular space)
   Genes: WP_077719699.1

111. Murein crosslinking transpeptidase 1A:(A2pm->D-ala) (periplasm) (MCTP2Aex)
   Three linked disacharide pentapeptide murein units (uncrosslinked, middle of chain) => 2 D-Alanine + Three disacharide linked murein units (pentapeptide crosslinked tetrapeptide (A2pm->D-ala) tetrapeptide corsslinked tetrapeptide (A2pm->D-ala)) (middle of chain)  (extracellular space)
   Genes: WP_077719699.1

112. Murein D,D-carboxypeptidase (murein5px4px4p) (periplasm) (MDDCP2ex), EC 3.4.16.4
   H2O + Three disacharide linked murein units (pentapeptide crosslinked tetrapeptide (A2pm->D-ala) tetrapeptide corsslinked tetrapeptide (A2pm->D-ala)) (middle of chain) => D-Alanine + Three disacharide linked murein units (tetrapeptide crosslinked tetrapeptide (A2pm->D-ala) & tetrapeptide corsslinked tetrapeptide (A2pm->D-ala)) (middle of chain)  (extracellular space)
   Genes: WP_077720485.1

113. Undecaprenyl-diphosphatase (periplasm) (UDCPDPex)
   H2O + Undecaprenyl diphosphate => H+ + Phosphate + Undecaprenyl phosphate  (extracellular space)
   Genes: WP_077718679.1

114. Undecaprenyl phosphate transport (external to cytoplasm) (UDCPPtexi)
   Undecaprenyl phosphate [extracellular space] => Undecaprenyl phosphate [cytosol]

115. Undecaprenol-phosphate galactosephosphotransferase (UDCPGT)
   2 H+ + Undecaprenyl phosphate + UDPgalactose => UMP + Undecaprenyl diphosphate galactose  (cytosol)

116. Undecaprenyl-diphosphatase (UDCPDP)
   H2O + Undecaprenyl diphosphate => H+ + Phosphate + Undecaprenyl phosphate  (cytosol)
   Genes: WP_077718679.1

117. UDPglucose 6-dehydrogenase (UDPGD), EC 1.1.1.22
   H2O + 2 NAD+ + UDPglucose => 3 H+ + 2 NADH + UDP-D-glucuronate  (cytosol)
   Genes: WP_077720975.1 or WP_077721458.1

Genes: WP_077719729.1, WP_077720348.1, WP_077720692.1, WP_077719444.1, WP_077719448.1, WP_077718960.1, WP_077718774.1, WP_077718277.1, WP_077718386.1, WP_077718475.1, WP_077720624.1, WP_077720986.1, WP_077721192.1, WP_077718952.1, WP_077719699.1, WP_077720485.1, WP_077719379.1, WP_077718421.1, WP_077720626.1, WP_077720625.1, WP_077718476.1, WP_077720979.1, WP_077719377.1, WP_077721078.1, WP_077721471.1, WP_077719381.1, WP_077720386.1, WP_077719380.1, WP_077718996.1, WP_077719382.1, WP_077718679.1, WP_077720975.1, WP_077721458.1, WP_077719378.1, WP_077720623.1